Protein biosynthesis > mRNA quality control > NMD Nonsense-Mediated Decay > SMG1C protein kinase complex > kinase component SMG1
Elaeis guineensis, MapMan bin assignment (PLAZA 5.0)

Identifier: 17.3.2.2.1
Parent bin: Protein biosynthesis > mRNA quality control > NMD Nonsense-Mediated Decay > SMG1C protein kinase complex

Genes assigned to this bin (1):
- p5.00_sc00683_p0001
